Organism: Homo sapiens

Components:
SRSF10 (Serine/arginine-rich splicing factor 10, UniProt O75494)
SNRNP70 (U1 small nuclear ribonucleoprotein 70 kDa, UniProt P08621)
TRA2B (Transformer-2 protein homolog beta, UniProt P62995)
NCBP1 (Nuclear cap-binding protein subunit 1, UniProt Q09161)
SRSF9 (Serine/arginine-rich splicing factor 9, UniProt Q13242)
TRA2A (Transformer-2 protein homolog alpha, UniProt Q13595)
RNPS1 (RNA-binding protein with serine-rich domain 1, UniProt Q15287)
SRSF7 (Serine/arginine-rich splicing factor 7, UniProt Q16629)
ZC3H18 (Zinc finger CCCH domain-containing protein 18, UniProt Q86VM9)
SRRT (Serrate RNA effector molecule homolog, UniProt Q9BXP5)
PNN (Pinin, UniProt Q9H307)
BCLAF1 (Bcl-2-associated transcription factor 1, UniProt Q9NYF8)
MKRN1 (E3 ubiquitin-protein ligase makorin-1, UniProt Q9UHC7)
SRRM2 (Serine/arginine repetitive matrix protein 2, UniProt Q9UQ35)
THRAP3 (Thyroid hormone receptor-associated protein 3, UniProt Q9Y2W1)
CCDC9 (Coiled-coil domain-containing protein 9, UniProt Q9Y3X0)

hu.MAP: huMAP3_07267.1
Evidence: machine learning method evidence used in automatic assertion (ECO:0008004)

Complex: Predicted complex BCLAF1-CCDC9-MKRN1-NCBP1 and others
Complex Portal accession: CPX-12469